External stimuli response > pathogen > defense mechanisms > systemic acquired resistance (SAR)
Marchantia polymorpha, MapMan bin assignment (PLAZA 5.0)

Identifier: 26.9.3.1
Parent bin: External stimuli response > pathogen > defense mechanisms
Child terms with annotated genes: External stimuli response > pathogen > defense mechanisms > systemic acquired resistance (SAR) > NPR1-interactive transcription factor (TGA) (1); External stimuli response > pathogen > defense mechanisms > systemic acquired resistance (SAR) > regulatory protein (SNI1) (1); External stimuli response > pathogen > defense mechanisms > systemic acquired resistance (SAR) > regulatory protein (CBP60/SARD) (3); External stimuli response > pathogen > defense mechanisms > systemic acquired resistance (SAR) > pipecolic acid metabolism (2)

External stimuli response > pathogen > defense mechanisms > systemic acquired resistance (SAR) > NPR1-interactive transcription factor (TGA) (1):
- Mapoly0026s0039

External stimuli response > pathogen > defense mechanisms > systemic acquired resistance (SAR) > regulatory protein (SNI1) (1):
- Mapoly0071s0015

External stimuli response > pathogen > defense mechanisms > systemic acquired resistance (SAR) > regulatory protein (CBP60/SARD) (3):
Mapoly0018s0017, MapolyY_B0001, Mapoly0017s0019

External stimuli response > pathogen > defense mechanisms > systemic acquired resistance (SAR) > pipecolic acid metabolism (2):
- Mapoly0033s0116
- Mapoly0152s0014
